Organism: Mucisphaera calidilacus. Proteins placed by automatic annotation (unreviewed entries).

Sub-pathway: pyridoxine 5'-phosphate from D-erythrose 4-phosphate
Step 5 of 5: pyridoxine 5'-phosphate synthase (EC 2.6.99.2). Genes: pdxJ (Pan265_22110, A0A518BZE5)
  3-amino-2-oxopropyl phosphate + 1-deoxy-D-xylulose 5-phosphate = pyridoxine 5'-phosphate + phosphate + 2 H2O + H(+) [RHEA:15265]

Pathway: pyridoxine 5'-phosphate biosynthesis (cofactor biosynthesis) in Mucisphaera calidilacus.
